Thiamine diphosphate biosynthesis in Flavobacterium agri

Class: Cofactor biosynthesis. Proteins placed by automatic annotation (unreviewed entries).

Sub-pathway: thiamine diphosphate from thiamine phosphate
Step 1 of 1: thiamine-phosphate kinase (EC 2.7.4.16). Genes: thiL (HZF10_10645, A0A7Y8Y2J2)
  thiamine phosphate + ATP = thiamine diphosphate + ADP [RHEA:15913]
